Pathway: Ribosome biogenesis in eukaryotes - Limulus polyphemus (Atlantic horseshoe crab)
KEGG pathway lpol03008
Organism: Limulus polyphemus (Atlantic horseshoe crab) (Eukaryotes > Animals > other Arthropods > Chelicerates)
The steps and any description are KEGG's general ones. This genome's genes are matched to them by orthology.
Class: Genetic Information Processing > Translation

Ribosomes are the cellular factories responsible for making proteins. In eukaryotes, ribosome biogenesis involves the production and correct assembly of four rRNAs and about 80 ribosomal proteins. It requires hundreds of factors not present in the mature particle. In the absence of these proteins, ribosome biogenesis is stalled and cell growth is terminated even under optimal growth conditions. The primary pre-rRNA transcript is assembled into the 90S pre-ribosome, which contains both 40S and 60S assembly factors. Within this complex, the pre-rRNA is cleaved. pre-60S ribosomes are subjected to several sequential processing steps in the nucleoplasm involving numerous assembly intermediates before it is exported to the cytoplasm and matured into the 60S ribosomal subunit. The pre-40S ribosome is matured to the small ribosomal subunit in the cytoplasm by cleavage.

Genes:
* 106466148: casein kinase II subunit beta [K03115]
* 106474720: casein kinase II subunit beta [K03115]
* 106470139: casein kinase II subunit alpha-like [K03097; EC 2.7.11.1]
* 106471450: casein kinase II subunit alpha isoform X1 [K03097; EC 2.7.11.1]
* 106472140: casein kinase II subunit alpha isoform X1 [K03097; EC 2.7.11.1]
* 106474126: casein kinase II subunit alpha [K03097; EC 2.7.11.1]
* 106457452: ribosomal RNA-processing protein 7 homolog A-like [K14545]
* 106464914: WD repeat-containing protein 43-like [K14546]
* 106460358: U3 small nucleolar RNA-associated protein 15 homolog [K14549]
* l(2)05287 (106463156): WD repeat-containing protein 75-like [K14552]
* wcd (106459202): U3 small nucleolar RNA-associated protein 18 homolog [K14553]
* 106466354: WD repeat-containing protein 36-like [K14554]
* 106458708: transducin beta-like protein 3 isoform X1 [K14555]
* 106478083: WD repeat-containing protein 3-like [K14556]
* 106465347: U3 small nucleolar RNA-associated protein 6 homolog [K14557]
* 106473473: periodic tryptophan protein 2 homolog [K14558]
* 106460132: U3 small nucleolar ribonucleoprotein protein IMP3-like [K14560]
* 106464070: U3 small nucleolar ribonucleoprotein protein IMP4-like [K14561]
* Fib (106476299): rRNA 2'-O-methyltransferase fibrillarin-like isoform X1 [K14563; EC 2.1.1.-]
* Nop56 (106463656): nucleolar protein 56-like [K14564]
* nop5 (106460469): nucleolar protein 58-like [K14565]
* 106460852: NHP2-like protein 1 [K12845]
* hoip (106470878): NHP2-like protein 1 [K12845]
* Nop60B (106458659): H/ACA ribonucleoprotein complex subunit 4 [K11131; EC 5.4.99.-]
* NHP2 (106463115): H/ACA ribonucleoprotein complex subunit 2-like protein [K11129]
* Nop10 (106466969): H/ACA ribonucleoprotein complex subunit 3-like [K11130]
* Bka (106478557): rRNA-processing protein FCF1 homolog [K14566]
* 106469100: LOW QUALITY PROTEIN: U3 small nucleolar RNA-associated protein 14 homolog A-like [K14567]
* drosha (106462053): ribonuclease 3-like [K03685; EC 3.1.26.3]
* 106471527: ribosomal RNA small subunit methyltransferase NEP1-like [K14568; EC 2.1.1.260]
* 106459275: LOW QUALITY PROTEIN: ribosome biogenesis protein BMS1 homolog [K14569]
* l(1)G0020 (106456953): RNA cytidine acetyltransferase-like [K14521; EC 2.3.1.-]
* Rtc1 (106465067): RNA 3'-terminal phosphate cyclase-like protein [K11108]
* Pop1 (106473761): ribonucleases P/MRP protein subunit POP1-like [K01164; EC 3.1.26.5]
* 106478033: ribonuclease P protein subunit p38-like [K14523; EC 3.1.26.5]
* Pop4 (106473740): ribonuclease P protein subunit p29-like [K03538; EC 3.1.26.5]
* Pop5 (106468557): ribonuclease P/MRP protein subunit POP5-like [K03537; EC 3.1.26.5]
* Rpp25 (106467517): ribonuclease P protein subunit p25-like protein isoform X1 [K14525; EC 3.1.26.5]
* Rpp30 (106474173): ribonuclease P protein subunit p30-like [K03539; EC 3.1.26.5]
* Rexo5 (106466983): uncharacterized exonuclease C637.09-like [K14570; EC 3.1.-.-]
* 106460266: 5'-3' exoribonuclease 2-like isoform X1 [K12619; EC 3.1.13.-]
* Non1 (106467609): nucleolar GTP-binding protein 1-like [K06943]
* Ns2 (106457804): nucleolar GTP-binding protein 2-like [K14537]
* Ns1 (106458071): guanine nucleotide-binding protein-like 3 homolog isoform X1 [K14538]
* 106456934: nuclear valosin-containing protein-like [K14571]
* 106476702: midasin-like [K14572]
* 106457389: RNA-binding protein 28-like [K14573]
* 106466185: RNA-binding protein NOB1-like [K11883]
* 106462559: GTP-binding nuclear protein Ran isoform X2 [K07936]
* 106478706: GTP-binding nuclear protein Ran-like [K07936]
* 106459074: exportin-1-like [K14290]
* 106465877: exportin-1-like [K14290]
* Nmd3 (106470399): 60S ribosomal export protein NMD3-like [K07562]
* 106466474: nuclear RNA export factor 1-like [K14284]
* Nxt1 (106458539): NTF2-related export protein 1-like [K14285]
* 106465147: eukaryotic translation initiation factor 6-like [K03264]
* 106474606: eukaryotic translation initiation factor 6-like [K03264]
* 106464024: ribosome maturation protein SBDS-like [K14574]
* 106470971: ribosome maturation protein SBDS-like [K14574]
* 106474615: elongation factor-like GTPase 1 [K14536; EC 3.6.5.-]
* Ns3 (106475298): large subunit GTPase 1 homolog [K14539; EC 3.6.1.-]
* 106458376: adenylate kinase isoenzyme 6-like [K18532; EC 2.7.4.3]
* 106473880: adenylate kinase isoenzyme 6-like [K18532; EC 2.7.4.3]
* RIOK1 (106472977): serine/threonine-protein kinase RIO1-like [K07178; EC 2.7.11.1]
* RIOK2 (106471702): serine/threonine-protein kinase RIO2-like [K07179; EC 2.7.11.1]
